D-alanine biosynthesis in Mycolicibacterium obuense

Class: Amino-acid biosynthesis. Proteins placed by automatic annotation (unreviewed entries).

Sub-pathway: D-alanine from L-alanine
Step 1 of 1: alanine racemase (EC 5.1.1.1). Genes: WN67_31035 (A0A0M2WDL9)
  L-alanine = D-alanine [RHEA:20249]
